EMBL GEMs Herbiconiux solani NBRC 106740: Carbohydrates and related molecules
Organism: Herbiconiux solani NBRC 106740
6 reactions and 3 genes.
The model file names no subsystems; reactions are grouped by the subsystem or pathway that their identifiers have in BiGG, VMH, KEGG or MetaCyc, so a group may be only a fragment of its pathway.

- H2O + NAD+ + Propanal -> 2 H+ + NADH + Propionate (n-C3:0) in the cytosol. Aldehyde dehydrogenase  propanal  NAD, encoded by WP_066038554.1.
- H2O + NAD+ + Aminoacetaldehyde -> Glycine + H+ + NADH in the cytosol. Aldehyde dehydrogenase  aminoacetaldehyde  NAD, encoded by WP_066038554.1.
- H2O + NAD+ + Hexanal -> 2 H+ + Hexanoate (n-C6:0) + NADH in the cytosol. Aldehyde dehydrogenase  hexanal  NAD (EC 1.2.1.3, 1.2.1.36, 1.2.1.48), encoded by WP_066038554.1.
- L-Arabinose + H+ + NADPH <-> NADP+ + L Arabinitol in the cytosol. Arabinose reductase (EC 1.1.1.2, 1.1.1.21), encoded by WP_066042506.1 or WP_066043453.1.
- ATP + 2-Inosose -> ADP + Dihydroxyacetone phosphate + 2 H+ + Malonate semialdehyde in the cytosol. Inositol catabolic reactions  lumped, no gene assigned.
- Beta D glucose 6 phosphate <-> Beta D Glucose 1 phosphate in the cytosol. B phosphoglucomutase (EC 5.4.2.6), no gene assigned.